Organism: Nocardia panacis. Proteins placed by automatic annotation (unreviewed entries).

Sub-pathway: heme O from protoheme
Step 1 of 1: heme o synthase (EC 2.5.1.141). Genes: ctaB (D5S18_33280, A0A3A4K2S1)
  heme b + (2E,6E)-farnesyl diphosphate + H2O = Fe(II)-heme o + diphosphate [RHEA:28070]

Pathway: heme O biosynthesis (porphyrin-containing compound metabolism) in Nocardia panacis.
